Pathway: Pyrimidine metabolism - Anaerococcus prevotii
KEGG pathway apr00240
Organism: Anaerococcus prevotii (Prokaryotes > Bacteria > other Bacillota > Anaerococcus)
Projected from a reference pathway through KEGG orthologs, so not all of it need apply to this organism.
Class: Metabolism > Nucleotide metabolism

## De novo pyrimidine biosynthesis, glutamine (+ PRPP) => UMP (module M00051, partly present)
1. L-Glutamine => Carbamoyl phosphate. Reaction R00575. No gene is listed for this step.
2. Carbamoyl phosphate => N-Carbamoyl-L-aspartate. Carbamoyl phosphate + L-Aspartate <=> Orthophosphate + N-Carbamoyl-L-aspartate (R01397, EC 2.1.3.2). Catalysed by aspartate carbamoyltransferase catalytic subunit: Apre_0780; aspartate carbamoyltransferase regulatory subunit: Apre_0781.
3. N-Carbamoyl-L-aspartate <=> (S)-Dihydroorotate. (S)-Dihydroorotate + H2O <=> N-Carbamoyl-L-aspartate (R01993, EC 3.5.2.3). Catalysed by dihydroorotase: Apre_0782.
4. (S)-Dihydroorotate <=> Orotate. (S)-Dihydroorotate + NAD+ <=> Orotate + H+ + NADH (R01869, EC 1.3.1.14). Catalysed by dihydroorotate dehydrogenase electron transfer subunit: Apre_0784; dihydroorotate dehydrogenase (NAD+) catalytic subunit: Apre_0785.
5. Orotate + 5-Phospho-alpha-D-ribose 1-diphosphate <=> Orotidine 5'-phosphate. Orotidine 5'-phosphate + Diphosphate <=> Orotate + 5-Phospho-alpha-D-ribose 1-diphosphate (R01870, EC 2.4.2.10). Catalysed by orotate phosphoribosyltransferase: Apre_0786.
6. Orotidine 5'-phosphate => UMP. Orotidine 5'-phosphate <=> UMP + CO2 (R00965, EC 4.1.1.23). Catalysed by orotidine-5'-phosphate decarboxylase: Apre_0783.

## Pyrimidine deoxyribonucleotide biosynthesis, UDP => dTTP (module M00938, partly present)
1. UDP => dUDP. dUDP + Thioredoxin disulfide + H2O <=> Thioredoxin + UDP (R02018, EC 1.17.4.1). Catalysed by ribonucleoside-diphosphate reductase alpha chain: Apre_1700; ribonucleoside-diphosphate reductase beta chain: Apre_1696.
2. dUDP <=> dUTP. Reaction R02331. No gene is listed for this step.
3. dUTP => dUMP. dUTP + H2O <=> dUMP + Diphosphate (R02100, EC 3.6.1.23). Catalysed by dUTP diphosphatase: Apre_0946.
4. dUMP => dTMP. 5,10-Methylenetetrahydrofolate + dUMP + NADPH + H+ <=> Tetrahydrofolate + dTMP + NADP+ (R06613, EC 2.1.1.148). Catalysed by thymidylate synthase (FAD): Apre_0772.
5. dTMP => dTDP. ATP + dTMP <=> ADP + dTDP (R02094, EC 2.7.4.9). Catalysed by dTMP kinase: Apre_1128.
6. dTDP <=> dTTP. Reaction R02093. No gene is listed for this step.

## Further reactions
* 5,6-Dihydrouracil <=> 3-Ureidopropionate. 5,6-Dihydrouracil + H2O <=> 3-Ureidopropionate (R02269, EC 3.5.2.2). Catalysed by dihydropyrimidinase: Apre_0357, Apre_1430.
* (R)-5,6-Dihydrothymine <=> (R)-3-Ureidoisobutyrate. (R)-5,6-Dihydrothymine + H2O <=> (R)-3-Ureidoisobutyrate (R03055, EC 3.5.2.2). Catalysed by dihydropyrimidinase: Apre_0357, Apre_1430.
* UMP <=> UDP. ATP + UMP <=> ADP + UDP (R00158, EC 2.7.4.22). Catalysed by uridylate kinase: Apre_0646.
* Uracil => UMP. UMP + Diphosphate <=> Uracil + 5-Phospho-alpha-D-ribose 1-diphosphate (R00966, EC 2.4.2.9). Catalysed by uracil phosphoribosyltransferase: Apre_0756.
* Uridine => UMP. ATP + Uridine <=> ADP + UMP (R00964, EC 2.7.1.48). Catalysed by uridine kinase: Apre_1281.
* Uridine => UMP. UTP + Uridine <=> UDP + UMP (R00967). Catalysed by uridine kinase: Apre_1281.
* Uridine => UMP. GTP + Uridine <=> GDP + UMP (R00968, EC 2.7.1.48). Catalysed by uridine kinase: Apre_1281.
* Uridine => UMP. ITP + Uridine <=> IDP + UMP (R00970). Catalysed by uridine kinase: Apre_1281.
* Uridine <=> Uracil. Uridine + Orthophosphate <=> Uracil + alpha-D-Ribose 1-phosphate (R01876, EC 2.4.2.2). Catalysed by pyrimidine-nucleoside phosphorylase: Apre_0039.
* Uridine => UMP. dGTP + Uridine <=> dGDP + UMP (R01880). Catalysed by uridine kinase: Apre_1281.
* Uridine => UMP. dTTP + Uridine <=> dTDP + UMP (R02097). Catalysed by uridine kinase: Apre_1281.
* Uridine => UMP. dCTP + Uridine <=> dCDP + UMP (R02327). Catalysed by uridine kinase: Apre_1281.
* Uridine => UMP. dUTP + Uridine <=> dUDP + UMP (R02332). Catalysed by uridine kinase: Apre_1281.
* dUMP => dUDP. ATP + dUMP <=> ADP + dUDP (R02098, EC 2.7.4.9). Catalysed by dTMP kinase: Apre_1128.
* Deoxyuridine => dUMP. ATP + Deoxyuridine <=> ADP + dUMP (R02099, EC 2.7.1.21). Catalysed by thymidine kinase: Apre_1047.
* Deoxyuridine <=> Uracil. Deoxyuridine + Orthophosphate <=> Uracil + 2-Deoxy-D-ribose 1-phosphate (R02484, EC 2.4.2.2). Catalysed by pyrimidine-nucleoside phosphorylase: Apre_0039.
* Thymidine => dTMP. ATP + Thymidine <=> ADP + dTMP (R01567, EC 2.7.1.21). Catalysed by thymidine kinase: Apre_1047.
* Thymidine <=> Thymine + 2-Deoxy-D-ribose 1-phosphate. Thymidine + Orthophosphate <=> Thymine + 2-Deoxy-D-ribose 1-phosphate (R01570, EC 2.4.2.2). Catalysed by pyrimidine-nucleoside phosphorylase: Apre_0039.
* dTTP => dTMP. dTTP + H2O <=> dTMP + Diphosphate (R11323, EC 3.6.1.-). Catalysed by nucleoside triphosphate pyrophosphatase: Apre_1071.
* UTP => UMP. UTP + H2O <=> UMP + Diphosphate (R00662, EC 3.6.1.-). Catalysed by nucleoside triphosphate pyrophosphatase: Apre_1071.
* UTP => dUTP. UTP + Formate <=> dUTP + CO2 + H2O (R11635, EC 1.1.98.6). Catalysed by ribonucleoside-triphosphate reductase (formate): Apre_1001.
* CTP => CMP. CTP + H2O <=> CMP + Diphosphate (R00515, EC 3.6.1.-). Catalysed by nucleoside triphosphate pyrophosphatase: Apre_1071.
* Cytosine => Uracil. Cytosine + H2O <=> Uracil + Ammonia (R00974, EC 3.5.4.1). Catalysed by cytosine/creatinine deaminase: Apre_1112.
* Cytosine <=> Cytidine. Cytidine + Orthophosphate <=> Cytosine + alpha-D-Ribose 1-phosphate (R02296, EC 2.4.2.2). Catalysed by pyrimidine-nucleoside phosphorylase: Apre_0039.
* Cytidine => CMP. ATP + Cytidine <=> ADP + CMP (R00513, EC 2.7.1.48). Catalysed by uridine kinase: Apre_1281.
* Cytidine => CMP. UTP + Cytidine <=> UDP + CMP (R00516). Catalysed by uridine kinase: Apre_1281.
* CMP <=> CDP. ATP + CMP <=> ADP + CDP (R00512, EC 2.7.4.25). Catalysed by CMP/dCMP kinase: Apre_1021.
* CDP => dCDP. dCDP + Thioredoxin disulfide + H2O <=> Thioredoxin + CDP (R02024, EC 1.17.4.1). Catalysed by ribonucleoside-diphosphate reductase alpha chain: Apre_1700; ribonucleoside-diphosphate reductase beta chain: Apre_1696.
* dCMP => dUMP. dCMP + H2O <=> dUMP + Ammonia (R01663, EC 3.5.4.12). Catalysed by dCMP deaminase: Apre_0433.
* dCMP <=> dCDP. ATP + dCMP <=> ADP + dCDP (R01665, EC 2.7.4.25). Catalysed by CMP/dCMP kinase: Apre_1021.
* Deoxycytidine => Deoxyuridine. Deoxycytidine + H2O <=> Deoxyuridine + Ammonia (R02485, EC 3.5.4.5). Catalysed by cytidine deaminase: Apre_0331.
* Cytidine => CMP. GTP + Cytidine <=> GDP + CMP (R00517, EC 2.7.1.48). Catalysed by uridine kinase: Apre_1281.
* Cytidine => CMP. dATP + Cytidine <=> dADP + CMP (R01548). Catalysed by uridine kinase: Apre_1281.
* Cytidine => Uridine. Cytidine + H2O <=> Uridine + Ammonia (R01878, EC 3.5.4.5). Catalysed by cytidine deaminase: Apre_0331.
* Cytidine => CMP. dGTP + Cytidine <=> dGDP + CMP (R02091). Catalysed by uridine kinase: Apre_1281.
* Cytidine => CMP. dCTP + Cytidine <=> dCDP + CMP (R02371). Catalysed by uridine kinase: Apre_1281.
* Cytidine => CMP. dUTP + Cytidine <=> dUDP + CMP (R02372). Catalysed by uridine kinase: Apre_1281.
* CTP => dCTP. CTP + Formate <=> dCTP + CO2 + H2O (R11636, EC 1.1.98.6). Catalysed by ribonucleoside-triphosphate reductase (formate): Apre_1001.
* 5-Methylcytosine => Thymine. 5-Methylcytosine + H2O <=> Thymine + Ammonia (R01411, EC 3.5.4.1). Catalysed by cytosine/creatinine deaminase: Apre_1112.
